Organism: Trifolium pratense
Source: MapMan bin assignment (PLAZA 5.0)

Component FtsZ1 (3):
TPR.G30647 TPR.G32223 TPR.G18336

Component FtsZ2 (2):
TPR.G9906, TPR.G19551

MapMan bin: Cell cycle organisation > organelle division > plastid division > FtsZ prokaryotic-tubulin filaments
Identifier: 13.6.1.1
Parent bin: Cell cycle organisation > organelle division > plastid division
Child terms with annotated genes: Cell cycle organisation > organelle division > plastid division > FtsZ prokaryotic-tubulin filaments > component FtsZ1 (3); Cell cycle organisation > organelle division > plastid division > FtsZ prokaryotic-tubulin filaments > component FtsZ2 (2)
